Target: DMRT1
Organism: Homo sapiens
Evidence: text mining, prediction, high-throughput screens or automatic expansion of pathway diagrams; not curated as such by hand
Identifier: Q9Y5R6
Protein name: Doublesex- and mab-3-related transcription factor 1

Text-mined or predicted regulation:
1. DMRT1 (Doublesex- and mab-3-related transcription factor 1) induces transcription of DMRT1 [ExTRI; PMID 15981199, 16825170, 19264703]
2. FOXL2 (Forkhead box protein L2) induces transcription of DMRT1 [ExTRI; PMID 19264703]
3. PRDM14 (PR domain zinc finger protein 14) regulates transcription of DMRT1 [PAZAR, DoRothEA confidence D; PMID 20953172]
4. SOX17 (Transcription factor SOX-17) induces transcription of DMRT1 [ExTRI; PMID 15981199]
5. Transcription factors without a cited paper, each regulates transcription of DMRT1: CEBPA, CTCF, ETS1, FOXA1, GATA2, HNF4A, STAT1, TFAP2C [PAZAR, DoRothEA confidence D]; E2F4 [RegNetwork, TRED, DoRothEA confidence D]; TCF12 [ENCODE-proximal]